S-adenosyl-L-methionine cycle II in Schizocladia ischiensis
Subsystem of phaeogem Schizocladia ischiensis, a genome-scale metabolic model of Schizocladia ischiensis. It holds 3 reactions and 7 genes.

reaction | equation | compartment | EC | gene rule | PMID
S-Adenosyl-L-homocysteine hydrolase | S-adenosyl-L-homocysteine + H2O → adenosine + L-homocysteine | cytosol | - | (S_ischiensis_contig29_8696_1) or (S_ischiensis_contig71_18493_1) or (S_ischiensis_contig29_8696_1 and S_ischiensis_contig71_18493_1) | -
5-methyltetrahydropteroyltri-L-glutamate:L-homocysteine S-methyltransferase | 5-methyltetrahydropteroyl tri-L-glutamate + L-homocysteine → tetrahydropteroyl tri-L-glutamate + L-methionine | cytosol | - | (S_ischiensis_contig69_17908_1) or (S_ischiensis_contig4_11969_1) | -
ATP:L-methione S-adenosyltransferase | ATP + L-methionine + H2O → S-adenosyl-L-methionine + phosphate + diphosphate | cytosol | - | (S_ischiensis_contig2_5632_1) or (S_ischiensis_contig41_12637_1 and S_ischiensis_contig41_12638_1) | -